Starch and sucrose metabolism - Halomonas halophila
KEGG pathway hhao00500
Organism: Halomonas halophila (Prokaryotes > Bacteria > other Gammaproteobacteria > Halomonas)
Genes are placed on KEGG's reference pathway by orthology. The organism may not use every step.
Class: Metabolism > Carbohydrate metabolism

Reactions:
D-Glucose 1-phosphate => UDP-glucose. UTP + D-Glucose 1-phosphate <=> Diphosphate + UDP-glucose (R00289, EC 2.7.7.9). Catalysed by UTP--glucose-1-phosphate uridylyltransferase: galU (QWG60_08325).
D-Glucose 1-phosphate <=> D-Glucose 6-phosphate (R08639, EC 5.4.2.2). Catalysed by phosphoglucomutase: pgm (QWG60_09175); phosphomannomutase / phosphoglucomutase: QWG60_14605.
D-Glucose => D-Glucose 6-phosphate. ATP + D-Glucose <=> ADP + D-Glucose 6-phosphate (R00299, EC 2.7.1.2). Catalysed by glucokinase: glk (QWG60_03670).
D-Glucose 6-phosphate <=> D-Fructose 6-phosphate (R00771, EC 5.3.1.9). Catalysed by glucose-6-phosphate isomerase: pgi (QWG60_04105), pgi (QWG60_15885).
Maltose => D-Glucose. Maltose + H2O <=> 2 D-Glucose (R00028, EC 3.2.1.20). Catalysed by alpha-glucosidase: QWG60_03335, QWG60_03345, QWG60_03375.
Sucrose => D-Glucose + D-Fructose. Sucrose + H2O <=> D-Fructose + D-Glucose (R00801, EC 3.2.1.20). Catalysed by alpha-glucosidase: QWG60_03335, QWG60_03345, QWG60_03375.
D-Fructose => D-Fructose 6-phosphate. ATP + D-Fructose <=> ADP + D-Fructose 6-phosphate (R00760, EC 2.7.1.4). Catalysed by fructokinase: QWG60_03655.
